Lipoprotein biosynthesis (diacylglyceryl transfer) in Brevirhabdus pacifica

Class: Protein modification. Proteins placed by automatic annotation (unreviewed entries).

Member: phosphatidylglycerol--prolipoprotein diacylglyceryl transferase (EC 2.5.1.145). Genes: lgt (BV394_12155, A0A1U7DKI0)
  L-cysteinyl-[prolipoprotein] + a 1,2-diacyl-sn-glycero-3-phospho-(1'-sn-glycerol) = an S-1,2-diacyl-sn-glyceryl-L-cysteinyl-[prolipoprotein] + sn-glycerol 1-phosphate + H(+) [RHEA:56712]
